MapMan bin: Solute transport > carrier-mediated transport > IT superfamily > proton:sodium cation antiporter (NHD-type)
Species: Arabidopsis thaliana
Database: MapMan bin assignment (Mercator4 X4, Ensembl Plants 39)
Identifier: 24.2.7.3
Parent bin: Solute transport > carrier-mediated transport > IT superfamily

Genes assigned to this bin (1):
- NHD2 (Na+/H+ antiporter 2)
